Pathway: Other glycan degradation - Brumicola nitratireducens
KEGG pathway gni00511
Organism: Brumicola nitratireducens (Prokaryotes > Bacteria > other Gammaproteobacteria > Brumicola)
Derived from the reference map by orthology, which does not show that the pathway is active here.
Class: Metabolism > Glycan biosynthesis and metabolism

## Genes
- lacZ (GNIT_0226): beta-galactosidase [K01190; EC 3.2.1.23]
